Cobalamin transport and metabolism - Haloterrigena turkmenica
KEGG pathway htu04980
Organism: Haloterrigena turkmenica (Prokaryotes > Archaea > Methanobacteriota > Haloterrigena)
Derived from the reference map by orthology, which does not show that the pathway is active here.
Class: Organismal Systems > Digestive system

Interactions and regulation (reference wiring, genes placed by orthology)
Htur_2316 [MMAB] activates Cob(II)alamin by binding.
Cobamide coenzyme binds Htur_4359 [MMAA]/Htur_0899 [MMAA].

Genes
Htur_2316: ATP/cobalamin adenosyltransferase [K00798; EC 2.5.1.17]
Htur_4359: LAO/AO transport system ATPase [K07588; EC 3.6.5.-]
Htur_0899: LAO/AO transport system ATPase [K07588; EC 3.6.5.-]
